# beta-Alanine metabolism - Lysinibacillus pakistanensis
KEGG pathway lpak00410
Organism: Lysinibacillus pakistanensis (Prokaryotes > Bacteria > Bacilli > Lysinibacillus)
The steps and any description are KEGG's general ones. This genome's genes are matched to them by orthology.
Class: Metabolism > Metabolism of other amino acids

Pyrimidine degradation, uracil => beta-alanine, thymine => 3-aminoisobutanoate (module M00046, complete in this genome):
1. Uracil <=> 5,6-Dihydrouracil. 5,6-Dihydrouracil + NAD+ <=> Uracil + NADH + H+ (R00977, EC 1.3.1.1). Catalysed by dihydropyrimidine dehydrogenase (NAD+) subunit PreT: GDS87_07710; dihydropyrimidine dehydrogenase (NAD+) subunit PreA: preA (GDS87_07715).
2. 5,6-Dihydrouracil <=> 3-Ureidopropionate. 5,6-Dihydrouracil + H2O <=> 3-Ureidopropionate (R02269, EC 3.5.2.2). Catalysed by dihydropyrimidinase: hydA (GDS87_07705).
3. 3-Ureidopropionate <=> beta-Alanine. 3-Ureidopropionate + H2O <=> beta-Alanine + CO2 + Ammonia (R00905, EC 3.5.1.6). Catalysed by beta-ureidopropionase / N-carbamoyl-L-amino-acid hydrolase: GDS87_07700.
4. New starting compound: Thymine => (R)-5,6-Dihydrothymine. (R)-5,6-Dihydrothymine + NAD+ <=> Thymine + NADH + H+ (R11026, EC 1.3.1.1). Catalysed by dihydropyrimidine dehydrogenase (NAD+) subunit PreT: GDS87_07710; dihydropyrimidine dehydrogenase (NAD+) subunit PreA: preA.
5. (R)-5,6-Dihydrothymine => (R)-3-Ureidoisobutyrate. (R)-5,6-Dihydrothymine + H2O <=> (R)-3-Ureidoisobutyrate (R03055, EC 3.5.2.2). Catalysed by dihydropyrimidinase: hydA.
6. (R)-3-Ureidoisobutyrate => (R)-3-Amino-2-methylpropanoate. (R)-3-Ureidoisobutyrate + H2O <=> (R)-3-Amino-2-methylpropanoate + CO2 + Ammonia (R04666, EC 3.5.1.6). Catalysed by beta-ureidopropionase / N-carbamoyl-L-amino-acid hydrolase: GDS87_07700.

Further reactions:
* Propanoyl-CoA <=> Propenoyl-CoA. Electron-transferring flavoprotein + Propanoyl-CoA <=> Reduced electron-transferring flavoprotein + Propenoyl-CoA (R04432, EC 1.3.8.1). Catalysed by butyryl-CoA dehydrogenase: GDS87_02760.
* 3-Oxopropanoate => Acetyl-CoA. 3-Oxopropanoate + CoA + NAD+ <=> Acetyl-CoA + CO2 + NADH + H+ (R00705, EC 1.2.1.18, 1.2.1.27). Catalysed by malonate-semialdehyde dehydrogenase (acetylating) / methylmalonate-semialdehyde dehydrogenase: mmsA (GDS87_02465), mmsA (GDS87_04135).
* 3-Oxopropanoate => Acetyl-CoA. 3-Oxopropanoate + CoA + NADP+ <=> Acetyl-CoA + CO2 + NADPH + H+ (R00706, EC 1.2.1.18). Catalysed by malonate-semialdehyde dehydrogenase (acetylating) / methylmalonate-semialdehyde dehydrogenase: mmsA.
* beta-Alanine => Pantothenate. ATP + (R)-Pantoate + beta-Alanine <=> AMP + Diphosphate + Pantothenate (R02473, EC 6.3.2.1). Catalysed by pantoate--beta-alanine ligase: GDS87_07650.
* L-Aspartate => beta-Alanine. L-Aspartate <=> beta-Alanine + CO2 (R00489, EC 4.1.1.11). Catalysed by aspartate 1-decarboxylase: panD (GDS87_07655).
* 3-Aminopropanal => beta-Alanine. 3-Aminopropanal + NAD+ + H2O <=> beta-Alanine + NADH + H+ (R00904, EC 1.2.1.3). Catalysed by aldehyde dehydrogenase (NAD+): GDS87_04010, GDS87_09885.
* 4-Aminobutyraldehyde => 4-Aminobutanoate. 4-Aminobutyraldehyde + NAD+ + H2O <=> 4-Aminobutanoate + NADH + H+ (R02549, EC 1.2.1.3). Catalysed by aldehyde dehydrogenase (NAD+): GDS87_04010, GDS87_09885.

Modules complete in this genome:
* Pyrimidine degradation, uracil => beta-alanine, thymine => 3-aminoisobutanoate (M00046)
